Aminobenzoate degradation - Alicycliphilus denitrificans BC
KEGG pathway adn00627
Organism: Alicycliphilus denitrificans BC (Prokaryotes > Bacteria > Betaproteobacteria > Alicycliphilus)
Projected from a reference pathway through KEGG orthologs, so not all of it need apply to this organism.
Class: Metabolism > Xenobiotics biodegradation and metabolism

Reactions
Benzoyl phosphate => Benzoate. Benzoyl phosphate + H2O <=> Benzoate + Orthophosphate (R01421, EC 3.6.1.7). Catalysed by acylphosphatase: Alide_0013.
Phenol => 4-Hydroxybenzoate. 4-Hydroxybenzoate <=> Phenol + CO2 (R01238, EC 4.1.1.61). Catalysed by flavin prenyltransferase: Alide_3134.
Crotonoyl-CoA => (S)-3-Hydroxybutanoyl-CoA. (S)-3-Hydroxybutanoyl-CoA <=> Crotonoyl-CoA + H2O (R03026, EC 4.2.1.17). Catalysed by enoyl-CoA hydratase: Alide_3652.
Benzamide => Benzoate. Benzamide + H2O <=> Benzoate + Ammonia (R05590, EC 3.5.1.4). Catalysed by amidase: Alide_3239.
2-Pyrone-4,6-dicarboxylate => (1E)-4-Oxobut-1-ene-1,2,4-tricarboxylate. 2-Pyrone-4,6-dicarboxylate + H2O <=> (1E)-4-Oxobut-1-ene-1,2,4-tricarboxylate (R04277, EC 3.1.1.57). Catalysed by 2-pyrone-4,6-dicarboxylate lactonase: Alide_4174.
